2609963.3 (emmamglass/ProbioticsAndWomensHealth): Phenylalanine, tyrosine and tryptophan biosynthesis
Organism: Haemophilus seminalis
18 reactions and 22 genes.
The model file names no subsystems; reactions are grouped by the subsystem or pathway that their identifiers have in BiGG, VMH, KEGG or MetaCyc, so a group may be only a fragment of its pathway.
Gene identifiers with a prefix, such as pgb:H744_1c1050, appear to be sequence matches in KEGG and can belong to other species.

- Pretyrosine + H+ -> H2O + CO2 + L-Phenylalanine in the cytosol. L-Arogenate hydro-lyase (decarboxylating) (EC 4.2.1.51, 4.2.1.91), encoded by pgb:H744_1c1050 or haa:A5892_18630 or hay:C3V42_01450 or kgy:EHF36_17235.
- Shikimate + NADP <-> 3-Dehydroshikimate + NADPH + H+ in the cytosol. Shikimate 5-Dehydrogenase (EC 1.1.1.25, 1.1.1.282), encoded by hiu:HIB_07850 or hay:C3V42_04590.
- 5-Dehydroquinate <-> H2O + 3-Dehydroshikimate in the cytosol. 3-DEHYDROQUINATE-DEHYDRATASE-RXN (EC 4.2.1.10), encoded by hip:CGSHiEE_07110.
- H2O + Phosphoenolpyruvate + D-Erythrose4-phosphate -> Phosphate + DAHP in the cytosol. Dahpsyn-Rxn.N (EC 2.5.1.54, 4.1.2.15), encoded by hay:C3V42_07845.
- DAHP -> 5-Dehydroquinate + Phosphate in the cytosol. 3-Dehydroquinate-Synthase-Rxn.D (EC 4.2.3.4), encoded by hay:C3V42_05740.
- ATP + Shikimate <-> ADP + H+ + 3-phosphoshikimate in the cytosol. ATP:shikimate 3-phosphotransferase (EC 2.7.1.71), encoded by hay:C3V42_05735.
- 3-phosphoshikimate + Phosphoenolpyruvate -> 5-O--1-Carboxyvinyl-3-phosphoshikimate + Phosphate in the cytosol. 3-Phosphoshikimate 1-Carboxyvinyltransferase (EC 2.5.1.19), encoded by hay:C3V42_00530.
- 5-O--1-Carboxyvinyl-3-phosphoshikimate -> Phosphate + Chorismate in the cytosol. Chorismate Synthase (EC 4.2.3.5), encoded by clap:NCTC11466_01257 or hhz:NCTC10839_01762.
- Chorismate -> Prephenate in the cytosol. Chorismate Mutase (EC 5.4.99.5), encoded by mvg:X874_6030 or hif:HIBPF_06890 or hay:C3V42_01450.
- Prephenate + NAD -> p-hydroxyphenylpyruvate + NADH + CO2 in the cytosol. Prephenate Dehydrogenase (EC 1.3.1.12), encoded by mvg:X874_6030 or hif:HIBPF_06890.
- H+ + Prephenate -> H2O + CO2 + Phenylpyruvate in the cytosol. Prephenate Dehydratase (EC 4.2.1.51, 4.2.1.91), encoded by pgb:H744_1c1050 or haa:A5892_18630 or hay:C3V42_01450 or kgy:EHF36_17235.
- L-Glutamine + Chorismate -> Pyruvate + L-Glutamate + H+ + Anthranilate in the cytosol. ANS (EC 4.1.3.27), encoded by hil:HICON_17030 or hay:C3V42_00125.
- Anthranilate + PRPP -> N-5-phosphoribosyl-anthranilate + PPi + H+ in the cytosol. ANPRT (EC 2.4.2.18), encoded by hhz:NCTC10839_01574 or daa:AKL17_1428.
- N-5-phosphoribosyl-anthranilate <-> 1-(2-carboxyphenylamino)-1-deoxyribulose 5-phosphate in the cytosol. Pra Isomerase (EC 5.3.1.24), encoded by hiw:NTHI477_00268.
- 1-(2-carboxyphenylamino)-1-deoxyribulose 5-phosphate + H+ -> H2O + CO2 + Indoleglycerol phosphate in the cytosol. 1-(2-Carboxyphenylamino)-1-deoxy-D-ribulose-5-phosphate (EC 4.1.1.48), encoded by hiw:NTHI477_00268.
- Indoleglycerol phosphate <-> indol + Glyceraldehyde3-phosphate in the cytosol. (1S,2R)-1-C-(Indol-3-Yl)Glycerol 3-Phosphate D-Glyceraldehyde-3-Phosphate-Lyase (EC 4.1.2.8, 4.2.1.20), encoded by hhz:NCTC10839_01432 or hay:C3V42_08630.
- L-Serine + indol -> L-Tryptophan + H2O in the cytosol. L-Serine hydro-lyase (adding indoleglycerol-phosphate) (EC 4.2.1.122, 4.2.1.20), encoded by hhz:NCTC10839_01432 or hay:C3V42_08630.
- NH3 + Chorismate -> H2O + Pyruvate + H+ + Anthranilate in the cytosol. Chorismate Pyruvate-Lyase (Amino-Accepting; Anthranilate-Forming) (EC 4.1.3.27), encoded by hil:HICON_17030 or hay:C3V42_00125.

Genes: hhz:NCTC10839_01574, daa:AKL17_1428, mvg:X874_6030, hif:HIBPF_06890, hay:C3V42_01450, hay:C3V42_00530, hil:HICON_17030, hay:C3V42_00125, clap:NCTC11466_01257, hhz:NCTC10839_01762, pgb:H744_1c1050, haa:A5892_18630, kgy:EHF36_17235, hay:C3V42_05740, hiu:HIB_07850, hay:C3V42_04590, hhz:NCTC10839_01432, hay:C3V42_08630, hip:CGSHiEE_07110, hay:C3V42_07845, hay:C3V42_05735, hiw:NTHI477_00268